Organism: Ignicoccus hospitalis KIN4I, genome GCF_000017945.1 (Crenarchaeota); 5 of 16 orthologous groups of one pathway present.

- RsmA, 16S rRNA A1518 and A1519 N6-dimethyltransferase RsmA/KsgA/DIM1 (COG0030; EC 2.1.1.182): IGNI_RS05450 (WP_012123201.1, 243 aa)
- RsmB, 16S rRNA C967 or C1407 C5-methylase, RsmB/RsmF family (COG0144; EC 2.1.1.176): IGNI_RS00370 (WP_011998103.1, 326 aa), IGNI_RS04635 (WP_052570164.1, 376 aa), IGNI_RS06875 (WP_187145965.1, 393 aa)
- RsmC, 16S rRNA G1207 or 23S rRNA G1835 methylase RsmC/RlmG (COG2813; EC 2.1.1.172;EC 2.1.1.174): IGNI_RS00830 (WP_011998196.1, 194 aa), IGNI_RS06135 (WP_052570301.1, 367 aa)
- IMP4, rRNA maturation protein Rpf1 (COG2136): IGNI_RS04095 (WP_012122940.1, 180 aa)
- Nop10, rRNA maturation protein Nop10 (COG2260): IGNI_RS07535 (WP_012122910.1, 64 aa)
Not found in this genome: RsmD (COG0742), RsmE (COG1385), RsmG (COG0357), RmsH (COG0275), RsmI (COG0313), RimM (COG0806), RsuA (COG1187), YbeY (COG0319), Tsr3 (COG2042), GAR1 (COG3277), RlmE (COG0293)

Pathway or system: 16S rRNA modification.
